L-lysine degradation via saccharopine pathway in Colletotrichum fioriniae PJ7

Class: Amino-acid degradation. Proteins placed by automatic annotation (unreviewed entries).

Other members. Genes: CFIO01_04886 (A0A010RTX2), CFIO01_01385 (A0A010RY27)
